L-threonine degradation via oxydo-reductase pathway in Salinimicrobium sediminis

Class: Amino-acid degradation. Proteins placed by automatic annotation (unreviewed entries).

Sub-pathway: glycine from L-threonine
Step 2 of 2: glycine C-acetyltransferase (EC 2.3.1.29). Genes: kbl (SAMN06296241_0776, A0A285X1R0)
  glycine + acetyl-CoA = (2S)-2-amino-3-oxobutanoate + CoA [RHEA:20736]
